Pathway: Nucleotide excision repair - Anopheles moucheti
KEGG pathway amou03420
Organism: Anopheles moucheti (Eukaryotes > Animals > Insects > Diptera)
Genes are placed on KEGG's reference pathway by orthology. The organism may not use every step.
Only part of this genome's gene assignments is listed here.
Class: Genetic Information Processing > Replication and repair

## Genes
- Cdk7 (128297530): cyclin-dependent kinase 7 [K02202; EC 2.7.11.22, 2.7.11.23]
- DNApol-epsilon255 (128299925): DNA polymerase epsilon catalytic subunit 1 [K02324; EC 2.7.7.7]
- DNApol-epsilon58 (128299926): DNA polymerase epsilon subunit 2 [K02325; EC 2.7.7.7]
- Chrac-14 (128304493): DNA polymerase epsilon subunit 3 [K02326; EC 2.7.7.7]
- PolD1 (128297894): DNA polymerase delta catalytic subunit [K02327; EC 2.7.7.7]
- PolD2 (128303736): DNA polymerase delta subunit 2 [K02328]
- RpII215 (128305210): DNA-directed RNA polymerase II subunit RPB1 [K03006; EC 2.7.7.6]
- Rpb10 (128296993): DNA-directed RNA polymerases I, II, and III subunit RPABC5 [K03007]
- Rpb11 (128301502): DNA-directed RNA polymerase II subunit RPB11 [K03008]
- Rpb12 (128309451): DNA-directed RNA polymerases I, II, and III subunit RPABC4 [K03009]
- RpII140 (128299666): DNA-directed RNA polymerase II subunit RPB2 [K03010; EC 2.7.7.6]
- RpII33 (128297569): DNA-directed RNA polymerase II subunit RPB3 [K03011]
- Polr2D (128309657): DNA-directed RNA polymerase II subunit Rpb4 [K03012]
- Rpb5 (128305579): DNA-directed RNA polymerases I, II, and III subunit RPABC1 [K03013]
- RpII18 (128305252): DNA-directed RNA polymerases I, II, and III subunit RPABC2 [K03014]
- Rpb7 (128297922): DNA-directed RNA polymerase II subunit RPB7 [K03015]
- Rpb8 (128309804): DNA-directed RNA polymerases I, II, and III subunit RPABC3 [K03016]
- RpII15 (128304227): DNA-directed RNA polymerase II subunit RPB9 [K03017]
- Tfb1 (128304843): general transcription factor IIH subunit 1 [K03141]
- Ssl1 (128309496): general transcription factor IIH subunit 2 [K03142]
- Tfb4 (128301972): general transcription factor IIH subunit 3 [K03143]
- mrn (128296750): general transcription factor IIH subunit 4 [K03144]
- PolE4 (128304579): DNA polymerase epsilon subunit 4 isoform X1 [K03506; EC 2.7.7.7]
- 128304561: RING-box protein 1A [K03868; EC 2.3.2.32]
- PCNA (128303471): proliferating cell nuclear antigen [K04802]
- CycH (128301210): cyclin-H [K06634]
- RpA-70 (128303816): replication factor A1 [K07466]
- Cul4 (128302499): cullin-4B [K10609]
- pic (128309971): DNA damage-binding protein 1 [K10610]
- RPA2 (128304827): replication factor A2 [K10739]
- 128303796: replication factor A3 [K10740]
- DNAlig1 (128300690): DNA ligase 1 [K10747; EC 6.5.1.1, 6.5.1.6, 6.5.1.7]
- Gnf1 (128309892): replication factor C subunit 1 [K10754]
- RfC38 (128301320): replication factor C subunit 3 [K10756]
- 128302741: DNA repair protein complementing XP-C cells homolog [K10838]
- 128306372: UV excision repair protein RAD23 [K10839]
- Mat1 (128305868): CDK-activating kinase assembly factor MAT1 [K10842]
- hay (128304170): general transcription and DNA repair factor IIH helicase subunit XPB isoform X1 [K10843; EC 5.6.2.4]
- Xpd (128302604): general transcription and DNA repair factor IIH helicase subunit XPD [K10844; EC 5.6.2.3]
- Tfb5 (128301499): general transcription factor IIH subunit 5 [K10845]
- mus201 (128302142): DNA excision repair protein ERCC-5 [K10846]
- Xpac (128305313): DNA-repair protein complementing XP-A cells [K10847]
- mei-9 (128297168): DNA excision repair protein ERCC-4 [K10848; EC 3.1.-.-]
- Ercc1 (128298525): DNA excision repair protein ERCC-1 [K10849]
